# Protein homeostasis > ubiquitin-proteasome system > ubiquitin-fold protein deconjugation > ubiquitin deconjugation > UBP deubiquitinase activities > deubiquitinase (UBP5/8-11)

Organism: Chara braunii
Source: MapMan bin assignment (PLAZA 5.0)

Genes assigned to this bin (4):
CBR_g22954, CBR_g20064, CBR_g26455, CBR_g19664

Identifier: 19.2.3.1.1.3
Parent bin: Protein homeostasis > ubiquitin-proteasome system > ubiquitin-fold protein deconjugation > ubiquitin deconjugation > UBP deubiquitinase activities
